S-adenosylmethioninamine biosynthesis in Vidua macroura

Class: Amine and polyamine biosynthesis. Proteins placed by automatic annotation (unreviewed entries).

Sub-pathway: S-adenosylmethioninamine from S-adenosyl-L-methionine
Step 1 of 1: adenosylmethionine decarboxylase (EC 4.1.1.50). Genes: Amd1 (VIDMAC_R05302, A0A852ECF6)
  S-adenosyl-L-methionine + H(+) = S-adenosyl 3-(methylsulfanyl)propylamine + CO2 [RHEA:15981]
